Glycine, serine and threonine metabolism in Peptacetobacter hominis
Subsystem of 2518162.3 (emmamglass/ProbioticsAndWomensHealth), a genome-scale metabolic model of Peptacetobacter hominis. It holds 19 reactions and 24 genes.
The model file names no subsystems; reactions are grouped by the subsystem or pathway that their identifiers have in BiGG, VMH, KEGG or MetaCyc, so a group may be only a fragment of its pathway.
Gene identifiers with a prefix, such as peg:E5R92_06560, appear to be sequence matches in KEGG and can belong to other species.

- Ectoine + H2O ⇌ (2S)-2-acetamido-4-aminobutanoate in the cytosol. R09800 (EC 3.5.4.44), encoded by peg:E5R92_06560 or bco:Bcell_3360 or keb:GXN75_13265 or bfd:NCTC4823_03387 or hadh:FRZ61_08310 or ipo:Ilyop_0097.
- L-Homoserine + ATP → ADP + H+ + O-Phospho-L-homoserine in the cytosol. ATP:L-homoserine O-phosphotransferase (EC 2.7.1.39), encoded by cdf:CD630_21190.
- O-Phospho-L-homoserine + H2O → L-Threonine + Phosphate in the cytosol. O-Phospho-L-homoserine phospho-lyase (adding water) (EC 4.2.3.1, 4.2.99.2), encoded by tsl:A3L11_05310 or tlt:OCC_14495 or cdf:CD630_21180.
- L-Threonine → NH3 + 2-Oxobutyrate in the cytosol. L-serine dehydratase (EC 4.3.1.19), encoded by phx:KGNDJEFE_01910.
- L-Threonine ⇌ Glycine + Acetaldehyde in the cytosol. Threonine Aldolase (EC 4.1.2.5), encoded by cdf:CD630_25910.
- Glyoxalate + L-Glutamate ⇌ 2-Oxoglutarate + Glycine in the cytosol. Glycine Transaminase (EC 2.6.1.4, 2.6.1.44), encoded by pog:Pogu_0260.
- L-Glutamate + L-Aspartate4-semialdehyde ⇌ L-2,4-Diaminobutyrate + 2-Oxoglutarate in the cytosol. L-2,4-diaminobutyrate:2-oxoglutarate 4-aminotransferase (EC 2.6.1.-, 2.6.1.76), encoded by mmob:F6R98_00885.
- 2-Oxoglutarate + phosphoserine ⇌ L-Glutamate + 3-Phosphonooxypyruvate in the cytosol. 3Php Transaminase (EC 2.6.1.52), encoded by ruj:E5Z56_06300.
- NAD + 3-Phosphoglycerate ⇌ 3-Phosphonooxypyruvate + NADH + H+ in the cytosol. Phosphoglycerate Dehydrogenase (EC 1.1.1.95), encoded by fro:AALO17_07300.
- Glyoxalate + L-Serine ⇌ Hydroxypyruvate + Glycine in the cytosol. Serine--Glyoxylate Aminotransferase (EC 2.6.1.45), encoded by pog:Pogu_0260.
- L-Allothreonine ⇌ Glycine + Acetaldehyde in the cytosol. Rxn0-5234.M.Chlamyexp.L-Allo-Threonine (EC 4.1.2.48, 4.1.2.49, 4.1.2.5), encoded by cdf:CD630_25910.
- Pyruvate + L-Serine ⇌ L-Alanine + Hydroxypyruvate in the cytosol. Serine--Pyruvate Aminotransferase (EC 2.6.1.51), encoded by pog:Pogu_0260.
- NAD + Glycerate ⇌ NADH + H+ + Hydroxypyruvate in the cytosol. D-Glycerate Dehydrogenase (EC 1.1.1.26, 1.1.1.29, 1.1.1.81), encoded by cpaf:C6V80_00250.
- NAD + L-Homoserine ⇌ NADH + H+ + L-Aspartate4-semialdehyde in the cytosol. Homoserine Dehydrogenase (EC 1.1.1.3), encoded by cdc:CD196_1025.
- 4-Phospho-L-aspartate + NADPH + H+ ⇌ L-Aspartate4-semialdehyde + NADP + Phosphate in the cytosol. Aspartate-Semialdehyde Dehydrogenase (EC 1.2.1.11), encoded by kci:CKCE_0405 or phx:KGNDJEFE_00600.
- NADP + L-Homoserine ⇌ NADPH + H+ + L-Aspartate4-semialdehyde in the cytosol. Homoserine Dehydrogenase (EC 1.1.1.3), encoded by cdc:CD196_1025.
- phosphoserine + H2O → Phosphate + L-Serine in the cytosol. L-O-Phosphoserine phosphohydrolase (EC 3.1.3.3), encoded by phx:KGNDJEFE_01310.
- L-Serine → NH3 + Pyruvate in the cytosol. L-Serine Ammonia-Lyase (EC 4.2.1.13, 4.3.1.17, 4.3.1.19), encoded by phx:KGNDJEFE_01910 or phx:KGNDJEFE_00601.
- ATP + L-Aspartate ⇌ ADP + 4-Phospho-L-aspartate in the cytosol. Aspartate Kinase (EC 2.7.2.4), encoded by phx:KGNDJEFE_01477 or phx:KGNDJEFE_01319.

Genes: peg:E5R92_06560, bco:Bcell_3360, keb:GXN75_13265, bfd:NCTC4823_03387, hadh:FRZ61_08310, ipo:Ilyop_0097, tsl:A3L11_05310, tlt:OCC_14495, cdf:CD630_21180, pog:Pogu_0260, cdf:CD630_21190, kci:CKCE_0405, phx:KGNDJEFE_00600, cdc:CD196_1025, phx:KGNDJEFE_01310, phx:KGNDJEFE_01477, phx:KGNDJEFE_01319, phx:KGNDJEFE_01910, phx:KGNDJEFE_00601, fro:AALO17_07300, mmob:F6R98_00885, ruj:E5Z56_06300, cpaf:C6V80_00250, cdf:CD630_25910